LPS core biosynthesis in Vibrio toranzoniae

Class: Bacterial outer membrane biogenesis. Proteins placed by automatic annotation (unreviewed entries).

Member: D-glycero-beta-D-manno-heptose-7-phosphate kinase (EC 2.7.1.167); D-glycero-beta-D-manno-heptose 1-phosphate adenylyltransferase (EC 2.7.7.70). Genes: hldE (APQ14_01785, A0A109DB89)
  D-glycero-beta-D-manno-heptose 7-phosphate + ATP = D-glycero-beta-D-manno-heptose 1,7-bisphosphate + ADP + H(+) [RHEA:27473]
  D-glycero-beta-D-manno-heptose 1-phosphate + ATP + H(+) = ADP-D-glycero-beta-D-manno-heptose + diphosphate [RHEA:27465]
Member: lipid IVA 3-deoxy-D-manno-octulosonic acid transferase (EC 2.4.99.12). Genes: APQ14_00570 (A0A109DBL1)
  lipid IVA (E. coli) + CMP-3-deoxy-beta-D-manno-octulosonate = alpha-Kdo-(2->6)-lipid IVA (E. coli) + CMP + H(+) [RHEA:28066]
Member: 3-deoxy-D-manno-octulosonic acid kinase (EC 2.7.1.166). Genes: kdkA (APQ14_00565, A0A109DBM4)
  an alpha-Kdo-(2->6)-lipid IVA + ATP = a 4-O-phospho-alpha-Kdo-(2->6)-lipid IVA + ADP + H(+) [RHEA:74271]
